AGORA2 Vibrio furnissii CIP 102972: Starch and sucrose metabolism
Organism: Vibrio furnissii CIP 102972
21 reactions and 15 genes.

reaction | equation | compartment | EC | gene rule | PMID
AMALT1: Amylomaltase (maltotriose) | Maltose + maltotriose → D-glucose + Maltotetraose | cytosol | 2.4.1.25 | VFA_RS13330 | -
14BDGGH: 1,4-beta-D-Glucan glucohydrolase | Cellohexaose + Water ⇌ Cellopentaose + D-glucose | cytosol | - | VFA_RS11360 | -
14BGGH: 1,4-beta-D-Glucan glucohydrolase | Cellopentaose + Water ⇌ Cellotetraose + D-glucose | cytosol | - | VFA_RS11360 | -
BDGGH: 1,4-beta-D-Glucan glucohydrolase | Cellotetraose + Water ⇌ Cellotriose + D-glucose | cytosol | - | VFA_RS11360 | -
CTGH: Cellotriose glucohydrolase | Cellotriose + Water ⇌ cellobiose + D-glucose | cytosol | - | VFA_RS11360 | -
BGLA: 1,4-beta-D-Glucan glucohydrolase | cellobiose + Water → 2 D-glucose | cytosol | 3.2.1.21 | VFA_RS11360 | -
BDGCNGH: 1,4-beta-D-Glucan glucohydrolase | Celloheptaose + Water ⇌ Cellohexaose + D-glucose | cytosol | - | VFA_RS11360 | -
S1FBFRCTSLT: Sucrose:sucrose 1F-beta-D-fructosyltransferase | 2 Sucrose ⇌ 1F-beta-D-Fructosylsucrose + D-glucose | cytosol | - | pncB or VFA_RS12710 | -
CELLBK: beta-glucoside kinase, cellobiose kinase | ATP + cellobiose → 6-Phospho-beta-D-glucosyl-(1,4)-D-glucose + ADP + proton | cytosol | - | VFA_RS09370 or FIU11_RS07895 | -
AMALT2: Amylomaltase (maltotetraose) | Maltose + Maltotetraose → D-glucose + maltopentaose | cytosol | 2.4.1.25 | VFA_RS13330 | -
AMALT3: Amylomaltase (maltopentaose) | Maltose + maltopentaose → D-glucose + Maltohexaose | cytosol | 2.4.1.25 | VFA_RS13330 | -
AMALT4: Amylomaltase (maltohexaose) | Maltose + Maltohexaose → D-glucose + maltoheptaose | cytosol | 2.4.1.25 | VFA_RS13330 | -
FFSD: beta-fructofuranosidase | Water + Sucrose 6-phosphate → D-Fructose + D-Glucose 6-phosphate | cytosol | 3.2.1.26 | - | -
GLCS1: glycogen synthase (ADPGlc) | ADP alpha-D-glucoside(2-) → ADP + Glycogen + proton | cytosol | 2.4.1.21 | VFA_RS05490 | -
GLCP: glycogen phosphorylase | Glycogen + hydrogenphosphate → D-Glucose 1-phosphate | cytosol | - | VFA_RS13335 or FIU11_RS19720 | -
G16BPSi: 3 phospho D glyceroyl phosphate alpha D glucose 1 phosphate 6 phosphotransferase | 3-Phospho-D-glyceroyl phosphate + D-Glucose 1-phosphate → 3-Phospho-D-glycerate + Alpha-D-Glucose 1,6-bisphosphate | cytosol | - | VFA_RS19185 | -
G1PPTi: D Glucose 1 phosphate D glucose 1 phosphate 6 phosphotransferase irreversible | 2 D-Glucose 1-phosphate + proton → Alpha-D-Glucose 1,6-bisphosphate + D-glucose | cytosol | - | FIU11_RS08890 | -
MALT6PH: maltose-6-phosphate hydrolase | Water + Maltose 6-phosphate → D-Glucose 6-phosphate + D-glucose | cytosol | 3.2.1.122 | - | -
MALTATr: maltose O-acetyltransferase | Acetyl-CoA + Maltose ⇌ Acetyl-maltose + Coenzyme A | cytosol | 2.3.1.79 | VFA_RS16340 or VFA_RS08750 | -
TRE6PH: trehalose-6-phosphate hydrolase | Water + alpha,alpha-Trehalose 6-phosphate → D-Glucose 6-phosphate + D-glucose | cytosol | 3.2.1.93 | VFA_RS00705 | -
UDPGP: UDPglucose Pyrophosphohydrolase | Water + UDPglucose → D-Glucose 1-phosphate + 2 proton + UMP | cytosol | 3.6.1.45, 3.6.1.8, 3.6.1.9 | VFA_RS03315 | -